CTP biosynthesis via de novo pathway in Kocuria marina subsp. indica

Class: Pyrimidine metabolism. Proteins placed by automatic annotation (unreviewed entries).

Sub-pathway: UDP from UMP (UMPK route)
Step 1 of 1: UMP kinase (EC 2.7.4.22). Genes: pyrH (SAMN06296028_10673, A0A1X7CV96)
  UMP + ATP = UDP + ADP [RHEA:24400]

Sub-pathway: CTP from UDP
Step 2 of 2: CTP synthase (glutamine hydrolyzing) (EC 6.3.4.2). Genes: pyrG (SAMN06296028_10112, A0A1X7C0X7)
  UTP + L-glutamine + ATP + H2O = CTP + L-glutamate + ADP + phosphate + 2 H(+) [RHEA:26426]
  UTP + NH4(+) + ATP = CTP + ADP + phosphate + 2 H(+) [RHEA:16597]
  L-glutamine + H2O = L-glutamate + NH4(+) [RHEA:15889]
